One subsystem of EMBL GEMs Capnocytophaga canis CcD38, a genome-scale metabolic model of Capnocytophaga canis CcD38: 67 reactions and 25 genes.
The model file names no subsystems; reactions are grouped by the subsystem or pathway that their identifiers have in BiGG, VMH, KEGG or MetaCyc, so a group may be only a fragment of its pathway.

1. 3-deoxy -D-manno-octulosonic -acid 8-phosphate synthase, EC 2.5.1.55
   D-Arabinose 5-phosphate + H2O + Phosphoenolpyruvate => 3-Deoxy-D-manno-octulosonate 8-phosphate + Phosphate  (cytosol)
   Genes: WP_042005650.1

2. 3-deoxy-manno-octulosonate-8-phosphatase, EC 3.1.3.45
   H2O + 3-Deoxy-D-manno-octulosonate 8-phosphate => 3-Deoxy-D-manno-2-octulosonate + Phosphate  (cytosol)
   Genes: WP_042009197.1

3. 3-deoxy-manno-octulosonate cytidylyltransferase, EC 2.7.7.38
   CTP + 3-Deoxy-D-manno-2-octulosonate => CMP-3-deoxy-D-manno-octulosonate + Diphosphate  (cytosol)
   Genes: kdsB [WP_042344157_1]

4. 3-deoxy-D-manno-octulosonic acid transferase, EC 2.4.99.12
   CMP-3-deoxy-D-manno-octulosonate + 2,3,2'3'-Tetrakis(beta-hydroxymyristoyl)-D-glucosaminyl-1,6-beta-D-glucosamine 1,4'-bisphosphate => CMP + H+ + KDO-lipid IV(A)  (cytosol)
   Genes: WP_042344693.1

5. 3-deoxy-D-manno-octulosonic acid transferase, EC 2.4.99.13
   CMP-3-deoxy-D-manno-octulosonate + KDO-lipid IV(A) => CMP + H+ + KDO(2)-lipid IV(A)  (cytosol)
   Genes: WP_042344693.1

6. Endotoxin Synthesis (lauroyl transferase), EC 2.3.1.241
   Dodecanoyl-ACP (n-C12:0ACP) + KDO(2)-lipid IV(A) => Acyl carrier protein + KDO(2)-lipid IV(A) with laurate  (cytosol)
   Genes: ACF3OB_RS00325 [WP_042009476_1]

7. UDP-N-acetylglucosamine acyltransferase, EC 2.3.1.129
   (R)-3-Hydroxytetradecanoyl-[acyl-carrier protein] + UDP-N-acetyl-D-glucosamine <=> Acyl carrier protein + UDP-3-O-(3-hydroxytetradecanoyl)-N-acetylglucosamine  (cytosol)
   Genes: lpxA [WP_042006642_1] or (ACF3OB_RS04565 [WP_042006133_1] and lpxA [WP_042006642_1])

8. UDP-2-N-acetylglucose-2,3-diamine acyltransferase
   (R)-3-Hydroxytetradecanoyl-[acyl-carrier protein] + UDP-2-N-acetylglucose-2,3-diamine <=> Acyl carrier protein + H+ + UDP-3-N-(3-hydroxytetradecanoyl)-2-N-acetylglucosediamine  (cytosol)
   Genes: lpxA [WP_042006642_1]

9. UDP-3-N-2-N-acetylglucosediamine deacetylase
   H2O + UDP-3-N-(3-hydroxytetradecanoyl)-2-N-acetylglucosediamine => Acetate + UDP-3-N-(3-hydroxytetradecanoyl)-glucose-2,3-diamine  (cytosol)

10. UDP-3-N-(3-hydroxymyristoyl)glucosediamine 2-N-acyltransferase
   (R)-3-Hydroxytetradecanoyl-[acyl-carrier protein] + UDP-3-N-(3-hydroxytetradecanoyl)-glucose-2,3-diamine => Acyl carrier protein + H+ + UDP-2,3-bis(3-hydroxytetradecanoyl)glucosediamine  (cytosol)
   Genes: WP_042006592.1

11. Lipid A disaccaride synthase (glucosediaminyl)
   2,3-Bis(3-hydroxytetradecanoyl)-beta-D-glucosediamine 1-phosphate + UDP-2,3-bis(3-hydroxytetradecanoyl)glucosediamine => H+ + UDP + Lipid A Disaccharide (glucosediaminyl)  (cytosol)
   Genes: WP_042343204.1

12. Tetraacyldisaccharide 4'kinase (glucosediaminyl)
   ATP + Lipid A Disaccharide (glucosediaminyl) => ADP + H+ + 2,3,2'3'-Tetrakis(beta-hydroxymyristoyl)-D-glucosaminyl-1,6-beta-D-glucosediaminyl 1,4'-bisphosphate  (cytosol)
   Genes: WP_042343187.1

13. 3-deoxy-D-manno-octulosonic acid transferase (glucosediaminyl)
   CMP-3-deoxy-D-manno-octulosonate + 2,3,2'3'-Tetrakis(beta-hydroxymyristoyl)-D-glucosaminyl-1,6-beta-D-glucosediaminyl 1,4'-bisphosphate => CMP + H+ + KDO-lipid IV(A) (glucosediaminyl)  (cytosol)
   Genes: WP_042344693.1

14. 3-deoxy-D-manno-octulosonic acid transferase (glucosediaminyl)
   CMP-3-deoxy-D-manno-octulosonate + KDO-lipid IV(A) (glucosediaminyl) => CMP + H+ + KDO(2)-lipid IV(A) (glucosediaminyl)  (cytosol)
   Genes: WP_042344693.1

15. Endotoxin Synthesis (lauroyl transferase) (glucosediaminyl)
   Dodecanoyl-ACP (n-C12:0ACP) + KDO(2)-lipid IV(A) (glucosediaminyl) => Acyl carrier protein + KDO(2)-lipid IV(A) with laurate (glucosediaminyl)  (cytosol)

16. Endotoxin Synthesis (myristoyl transferase) (glucosediaminyl)
   Myristoyl-ACP (n-C14:0ACP) + KDO(2)-lipid IV(A) with laurate (glucosediaminyl) => Acyl carrier protein + KDO(2)-lipid (A) (glucosediaminyl)  (cytosol)

17. Heptosyltransferase I (LPS core synthesis) (glucosediaminyl)
   ADP-L-glycero-D-manno-heptose + KDO(2)-lipid (A) (glucosediaminyl) => ADP + H+ + Heptosyl-kdo2-lipidA (glucosediaminyl)  (cytosol)

18. Heptosyltransferase II (LPS core synthesis) (glucosediaminyl)
   ADP-L-glycero-D-manno-heptose + Heptosyl-kdo2-lipidA (glucosediaminyl) => ADP + H+ + Heptosyl-heptosyl-kdo2-lipidA (glucosediaminyl)  (cytosol)

19. Glucosyltransferase (LPS core synthesis) (glucosediamine) (glucosyl-(1->4Hep1)-heptosyl-(1->3)-heptosyl-(1->5)-kdo2-lipidA)
   UDPglucose + Heptosyl-heptosyl-kdo2-lipidA (glucosediaminyl) => H+ + UDP + Glucosyl-heptosyl-heptosyl-kdo2-lipidA (glucosediamine)  (cytosol)
   Genes: WP_042344716.1

20. Heptosyltransferase (LPS core synthesis) (glucosediamine) (heptosyl-(1->3Hep2)-glucosyl-(1->4Hep1)-heptosyl-(1->3)-heptosyl-(1->5)-kdo2-lipidA)
   ADP-L-glycero-D-manno-heptose + Glucosyl-heptosyl-heptosyl-kdo2-lipidA (glucosediamine) => ADP + H+ + Heptosyl-glucosyl-heptosyl-heptosyl-kdo2-lipidA (glucosediamine)  (cytosol)

21. Geobacter metallireucens modelified lipid A transport via ABC system (periplasm)
   ATP [cytosol] + H2O [cytosol] + Heptosyl-glucosyl-heptosyl-heptosyl-kdo2-lipidA (glucosediamine) [cytosol] => ADP [cytosol] + H+ [cytosol] + Phosphate [cytosol] + Heptosyl-glucosyl-heptosyl-heptosyl-kdo2-lipidA (glucosediamine) [periplasm]
   Genes: WP_042006235.1

22. 4-amino-4-deoxy-L-arabinotransferase (LPS lipid A modification, periplasmic face of membrane))
   Undecaprenyl phosphate-4-amino-4-deoxy-L-arabinose + Heptosyl-glucosyl-heptosyl-heptosyl-kdo2-lipidA (glucosediamine) => Undecaprenyl phosphate + 4-Amino-4-deoxy-L-arabinose modified core oligosaccharide lipid A (G. metallireducens, variant 2)  (periplasm)

23. G. metallireducens core lipid A transport via ABC system (periplasm to extracellular)
   ATP [cytosol] + H2O [cytosol] + 4-Amino-4-deoxy-L-arabinose modified core oligosaccharide lipid A (G. metallireducens, variant 2) [periplasm] => ADP [cytosol] + H+ [cytosol] + Phosphate [cytosol] + 4-Amino-4-deoxy-L-arabinose modified core oligosaccharide lipid A (G. metallireducens, variant 2) [extracellular space]

24. Undecaprenyl phosphate transport (cytoplasm to periplasm)
   Undecaprenyl phosphate [periplasm] => Undecaprenyl phosphate [cytosol]

25. UDP-N-2,N-3-di-(3-hydroxyacyl)glucosediamine pyrophosphatase
   H2O + UDP-2,3-bis(3-hydroxytetradecanoyl)glucosediamine => 2 H+ + UMP + 2,3-Bis(3-hydroxytetradecanoyl)-beta-D-glucosediamine 1-phosphate  (cytosol)
   Genes: WP_042344748.1

26. UDP-3-O-acetylglucosamine deacetylase, EC 3.5.1.108
   H2O + UDP-3-O-(3-hydroxytetradecanoyl)-N-acetylglucosamine => Acetate + UDP-3-O-(3-hydroxytetradecanoyl)-D-glucosamine  (cytosol)
   Genes: WP_042006591.1

27. UDP-3-O-(3-hydroxymyristoyl)glucosamine acyltransferase, EC 2.3.1.191
   (R)-3-Hydroxytetradecanoyl-[acyl-carrier protein] + UDP-3-O-(3-hydroxytetradecanoyl)-D-glucosamine => Acyl carrier protein + H+ + UDP-2,3-bis(3-hydroxytetradecanoyl)glucosamine  (cytosol)
   Genes: WP_042006592.1

28. Lipid A disaccaride synthase, EC 2.4.1.182
   2,3-Bis(3-hydroxytetradecanoyl)-beta-D-glucosaminyl 1-phosphate + UDP-2,3-bis(3-hydroxytetradecanoyl)glucosamine => H+ + Lipid A Disaccharide + UDP  (cytosol)
   Genes: WP_042343204.1

29. Tetraacyldisaccharide 4'kinase, EC 2.7.1.130
   ATP + Lipid A Disaccharide => ADP + H+ + 2,3,2'3'-Tetrakis(beta-hydroxymyristoyl)-D-glucosaminyl-1,6-beta-D-glucosamine 1,4'-bisphosphate  (cytosol)
   Genes: WP_042343187.1

30. UDP-sugar hydrolase, EC 3.6.1.54
   H2O + UDP-2,3-bis(3-hydroxytetradecanoyl)glucosamine => 2 H+ + 2,3-Bis(3-hydroxytetradecanoyl)-beta-D-glucosaminyl 1-phosphate + UMP  (cytosol)
   Genes: WP_042344748.1

31. Endotoxin Synthesis (myristoyl transferase), EC 2.3.1.243
   KDO(2)-lipid IV(A) with laurate + Myristoyl-ACP (n-C14:0ACP) => Acyl carrier protein + KDO(2)-lipid (A)  (cytosol)

32. Heptosyltransferase I (LPS core synthesis), EC 2.4
   ADP-L-glycero-D-manno-heptose + KDO(2)-lipid (A) => ADP + H+ + Heptosyl-kdo2-lipidA  (cytosol)

33. Heptosyltransferase II (LPS core synthesis), EC 2
   ADP-L-glycero-D-manno-heptose + Heptosyl-kdo2-lipidA => ADP + H+ + Heptosyl-heptosyl-kdo2-lipidA  (cytosol)

34. LPS heptose kinase I (LPS core synthesis)
   ATP + Heptosyl-heptosyl-kdo2-lipidA => ADP + H+ + Phospho-heptosyl-heptosyl-kdo2-lipidA  (cytosol)

35. Heptosyltransferase III (LPS core synthesis)
   ADP-L-glycero-D-manno-heptose + Phospho-heptosyl-heptosyl-kdo2-lipidA => ADP + H+ + Heptosyl-phospho-heptosyl-heptosyl-kdo2-lipidA  (cytosol)

36. LPS heptose kinase II (LPS core synthesis)
   ATP + Heptosyl-phospho-heptosyl-heptosyl-kdo2-lipidA => ADP + H+ + Phospho-heptosyl-phospho-heptosyl-heptosyl-kdo2-lipidA  (cytosol)

37. 3-deoxy-D-manno-octulosonic acid transferase III (LPS core biosynthesis)
   CMP-3-deoxy-D-manno-octulosonate + Phospho-heptosyl-phospho-heptosyl-heptosyl-kdo2-lipidA => CMP + H+ + Kdo-phospho-heptosyl-phospho-heptosyl-heptosyl-kdo2-lipidA  (cytosol)

38. Rhamnosyltransferase I (LPS core biosynthesis)
   DTDP-L-rhamnose + Kdo-phospho-heptosyl-phospho-heptosyl-heptosyl-kdo2-lipidA => DTDP + H+ + Inner core oligosaccharide lipid A (E coli)  (cytosol)
   Genes: WP_042344717.1

39. Glucosyltransferase I (LPS core synthesis)
   Inner core oligosaccharide lipid A (E coli) + UDPglucose => Glucosyl-inner core oligosaccharide lipid A + H+ + UDP  (cytosol)

40. Galactosyltransferase I (LPS core synthesis)
   Glucosyl-inner core oligosaccharide lipid A + UDPglucose => Galactosyl-glucosyl-inner core oligosaccharide lipid A + H+ + UDP  (cytosol)

41. Glucosyltransferase II (LPS core synthesis)
   Galactosyl-glucosyl-inner core oligosaccharide lipid A + UDPglucose => Glucosyl-galactosyl-glucosyl-inner core oligosaccharide lipid A + H+ + UDP  (cytosol)
   Genes: WP_052458090.1

42. Glucosyltransferase III (LPS core synthesis)
   Glucosyl-galactosyl-glucosyl-inner core oligosaccharide lipid A + UDPglucose => Glucosyl-glucosyl-galactosyl-glucosyl-inner core oligosaccharide lipid A + H+ + UDP  (cytosol)
   Genes: WP_052458090.1

43. Heptosyltransferase IV (LPS core synthesis), EC 2.4.1.56
   ADP-L-glycero-D-manno-heptose + Glucosyl-glucosyl-galactosyl-glucosyl-inner core oligosaccharide lipid A => ADP + Core oligosaccharide lipid A + H+  (cytosol)

44. Core oligosaccharide lipid A transport via ABC system (periplasm)
   ATP [cytosol] + Core oligosaccharide lipid A [cytosol] + H2O [cytosol] => ADP [cytosol] + H+ [cytosol] + Phosphate [cytosol] + Core oligosaccharide lipid A [periplasm]
   Genes: WP_042344698.1

45. Core oligosaccharide lipid A transport via vector (periplasm to extracellular)
   Core oligosaccharide lipid A [periplasm] => Core oligosaccharide lipid A [extracellular space]

46. O16 anitgen (x4) ligase (periplasm)
   Core oligosaccharide lipid A + (O16 antigen)x4 undecaprenyl diphosphate => H+ + (O16 antigen)x4 core oligosaccharide lipid A + Undecaprenyl diphosphate  (periplasm)

47. O16 antigen (x4) core oligosaccharide lipid A transport (periplasm to extracellular)
   (O16 antigen)x4 core oligosaccharide lipid A [periplasm] => (O16 antigen)x4 core oligosaccharide lipid A [extracellular space]

48. Lipid A transport via ABC system (periplasm)
   ATP [cytosol] + H2O [cytosol] + KDO(2)-lipid (A) [cytosol] => ADP [cytosol] + H+ [cytosol] + Phosphate [cytosol] + KDO(2)-lipid (A) [periplasm]
   Genes: WP_042006235.1 or WP_042344698.1

49. Lipid A transport via vector (periplasm to extracellular)
   KDO(2)-lipid (A) [periplasm] => KDO(2)-lipid (A) [extracellular space]

50. Rhamanosyl-N-acetylglucosamyl-undecaprenyl diphosphate O-acetyltransferase (LPS O16 antigen biosynthesis)
   Acetyl-CoA + Rhamanosyl-N-acetylglucosamyl-undecaprenyl diphosphate => O-acetyl-rhamanosyl-N-acetylglucosamyl-undecaprenyl diphosphate + CoA  (cytosol)

51. Glucosyltransferase I (LPS O16 antigen biosynthesis)
   O-acetyl-rhamanosyl-N-acetylglucosamyl-undecaprenyl diphosphate + UDPglucose => Glucosyl-O-acetyl-rhamanosyl-N-acetylglucosamyl-undecaprenyl diphosphate + H+ + UDP  (cytosol)

52. Galactofuranosyltransferase (LPS O16 antigen biosynthesis)
   Glucosyl-O-acetyl-rhamanosyl-N-acetylglucosamyl-undecaprenyl diphosphate + UDP-D-galacto-1,4-furanose => Galactofuranosyl-glucosyl-O-acetyl-rhamanosyl-N-acetylglucosamyl-undecaprenyl diphosphate + H+ + UDP  (cytosol)

53. Glucosyltransferase II (LPS O16 antigen biosynthesis)
   Galactofuranosyl-glucosyl-O-acetyl-rhamanosyl-N-acetylglucosamyl-undecaprenyl diphosphate + UDPglucose => H+ + O16 antigen undecaprenyl diphosphate + UDP  (cytosol)

54. O16 antigen (flippase, cytoplasm to periplasm)
   O16 antigen undecaprenyl diphosphate [cytosol] => O16 antigen undecaprenyl diphosphate [periplasm]
   Genes: WP_042343593.1

55. O16 antigen polymerase (periplasm)
   2 O16 antigen undecaprenyl diphosphate => H+ + (O16 antigen)x2 undecaprenyl diphosphate + Undecaprenyl diphosphate  (periplasm)

56. O16 antigen polymerase (periplasm)
   (O16 antigen)x2 undecaprenyl diphosphate + O16 antigen undecaprenyl diphosphate => H+ + (O16 antigen)x3 undecaprenyl diphosphate + Undecaprenyl diphosphate  (periplasm)

57. O16 antigen polymerase (periplasm)
   (O16 antigen)x3 undecaprenyl diphosphate + O16 antigen undecaprenyl diphosphate => H+ + (O16 antigen)x4 undecaprenyl diphosphate + Undecaprenyl diphosphate  (periplasm)

58. Sedoheptulose 7-phosphate isomerase, EC 5.3.1.28
   Sedoheptulose 7-phosphate => D-Glycero-D-manno-heptose 7-phosphate  (cytosol)

59. D-glycero-D-manno-heptose 7-phosphate kinase
   ATP + D-Glycero-D-manno-heptose 7-phosphate => ADP + D-Glycero-D-manno-heptose 1,7-bisphosphate + H+  (cytosol)
   Genes: WP_042344956.1 or ACF3OB_RS08375 [WP_082021451_1]

60. D-glycero-D-manno-heptose 1,7-bisphosphate phosphatase
   D-Glycero-D-manno-heptose 1,7-bisphosphate + H2O => D-Glycero-D-manno-heptose 1-phosphate + Phosphate  (cytosol)

61. D-glycero-D-manno-hepose 1-phosphate adenyltransferase, EC 2.7.7.70
   ATP + D-Glycero-D-manno-heptose 1-phosphate + H+ => ADP-D-glycero-D-manno-heptose + Diphosphate  (cytosol)
   Genes: WP_042344956.1 or ACF3OB_RS08375 [WP_082021451_1]

62. ADP-D-glycero-D-manno-heptose epimerase, EC 5.1.3.20
   ADP-D-glycero-D-manno-heptose => ADP-L-glycero-D-manno-heptose  (cytosol)
   Genes: WP_042006861.1 or WP_042344506.1

63. UDP-N-acetylglucosamine 3-dehydrogenase, NAD-dependent
   NAD+ + UDP-N-acetyl-D-glucosamine <=> H+ + NADH + UDP-2-acetamido-2-deoxy-alpha-D-ribo-hexopyranos-3-ulose  (cytosol)
   Genes: ACF3OB_RS00075 [WP_042006576_1]

64. UDP-2-acetamido-2-deoxy-alpha-D-ribo-hexopyranos-3-ulose 3-aminotransferase
   L-Glutamate + UDP-2-acetamido-2-deoxy-alpha-D-ribo-hexopyranos-3-ulose <=> 2-Oxoglutarate + UDP-2-N-acetylglucose-2,3-diamine  (cytosol)
   Genes: WP_042344273.1

65. UDP-4''-ketopentose:UDP-4-amino-4-deoxy-L-arabinose aminotransferase, EC 2.6.1.87
   L-Glutamate + UDP-4-keto-pyranose <=> 2-Oxoglutarate + Uridine 5''-diphospho-{beta}-4-deoxy-4-amino-L-arabinose  (cytosol)
   Genes: WP_042345023.1

66. UDP-glucuronate C-4'' decarboxylase, EC 1.1.1.305
   NAD+ + UDP-D-glucuronate => CO2 + NADH + UDP-4-keto-pyranose  (cytosol)

67. Transport (cytoplasm to periplasm)
   Undecaprenyl phosphate-4-amino-4-deoxy-L-arabinose [cytosol] => Undecaprenyl phosphate-4-amino-4-deoxy-L-arabinose [periplasm]

Genes: WP_042006861.1, WP_042344506.1, WP_042344698.1, ACF3OB_RS00325, WP_052458090.1, WP_042344716.1, WP_042006235.1, WP_042344956.1, ACF3OB_RS08375, kdsB, WP_042009197.1, WP_042005650.1, WP_042343204.1, WP_042344693.1, WP_042343593.1, WP_042344717.1, WP_042343187.1, WP_042006592.1, ACF3OB_RS00075, WP_042344273.1, lpxA, ACF3OB_RS04565, WP_042345023.1, WP_042006591.1, WP_042344748.1

Subsystem: Lipopolysaccharide Biosynthesis / Recycling